Protein homeostasis > proteolysis > metallopeptidase activities > FtsH endopeptidase activities > FtsH mitochondrial protease complexes
Trifolium pratense, MapMan bin assignment (PLAZA 5.0)

Identifier: 19.4.5.8.1
Parent bin: Protein homeostasis > proteolysis > metallopeptidase activities > FtsH endopeptidase activities
Child terms with annotated genes: Protein homeostasis > proteolysis > metallopeptidase activities > FtsH endopeptidase activities > FtsH mitochondrial protease complexes > component FtsH4/11 (2); Protein homeostasis > proteolysis > metallopeptidase activities > FtsH endopeptidase activities > FtsH mitochondrial protease complexes > FtsH3/10 matrix-AAA protease heterodimers (5)

Protein homeostasis > proteolysis > metallopeptidase activities > FtsH endopeptidase activities > FtsH mitochondrial protease complexes > component FtsH4/11 (2):
TPR.G3550, TPR.G33321

Protein homeostasis > proteolysis > metallopeptidase activities > FtsH endopeptidase activities > FtsH mitochondrial protease complexes > FtsH3/10 matrix-AAA protease heterodimers (5):
TPR.G12247, TPR.G1425, TPR.G19240, TPR.G23594, TPR.G3050
